Pathway: Sulfoquinovose metabolism - Methylobacterium phyllosphaerae
KEGG pathway mphy00566
Organism: Methylobacterium phyllosphaerae (Prokaryotes > Bacteria > Alphaproteobacteria > Methylobacterium)
Derived from the reference map by orthology, which does not show that the pathway is active here.

## Reactions
* Links (S)-3-Sulfolactate and 3-Sulfopyruvate. (S)-3-Sulfolactate + NAD+ <=> 3-Sulfopyruvate + NADH + H+ (R05693, EC 1.1.1.310). Catalysed by (S)-sulfolactate dehydrogenase: MCBMB27_03728.
* (2R)-3-Sulfolactate <=> 3-Sulfopyruvate. (2R)-3-Sulfolactate + NAD+ <=> 3-Sulfopyruvate + NADH + H+ (R07136, EC 1.1.1.37). Catalysed by malate dehydrogenase: MCBMB27_00514.
